Regulon: Lj0g3v0165839 targets (part 3 of 3)
Species: Lotus japonicus
Database: PlantRegMap
Method: promoter scan with the factor's binding motif, no further support

Genes with the motif in their promoter, continued:
Lj1g3v4141680 Lj6g3v2078180 Lj1g3v1091520 Lj0g3v0067219 Lj0g3v0039439 Lj2g3v1015600 Lj3g3v2531180 Lj4g3v2020410 Lj4g3v1388370 Lj4g3v2023770 Lj6g3v0920650 Lj1g3v1821080 Lj0g3v0179719 Lj6g3v0056730 Lj1g3v0948740 Lj0g3v0169139 Lj3g3v3750910 Lj0g3v0190759 Lj0g3v0222419 Lj0g3v0226869 Lj3g3v3690090 Lj6g3v1898190 Lj2g3v1573040 Lj0g3v0077799 Lj3g3v0917070
Lj5g3v2045380 Lj1g3v3438820 Lj0g3v0145509 Lj4g3v2139270 Lj3g3v2085930 Lj3g3v3376220 Lj6g3v1442300 Lj0g3v0091689 Lj0g3v0173469 Lj0g3v0081639 Lj2g3v0320410 Lj3g3v0421680 Lj2g3v2003080 Lj1g3v0841410 Lj6g3v2043010 Lj3g3v3187340 Lj1g3v2326680 Lj0g3v0063069 Lj5g3v1697800 Lj2g3v3034080 Lj0g3v0194149 Lj0g3v0249369 Lj0g3v0199229 Lj0g3v0086929 Lj4g3v1600420
Lj5g3v2240770 Lj5g3v0528970 Lj4g3v1881440 Lj0g3v0017109 Lj2g3v1155460 Lj4g3v3114820 Lj4g3v1881840 Lj5g3v0088460 Lj0g3v0079559 Lj2g3v0673810 Lj5g3v1598460 Lj0g3v0200919 Lj0g3v0058879 Lj0g3v0250959 Lj0g3v0008429 Lj3g3v2948650 Lj2g3v1728770 Lj3g3v1982310 Lj1g3v0395890 Lj1g3v3833840 Lj2g3v1022670 Lj0g3v0138219 Lj0g3v0250069 Lj4g3v0816850 Lj1g3v4729070
Lj0g3v0063579 Lj0g3v0275709 Lj0g3v0105739 Lj5g3v0627070 Lj5g3v0626960 Lj0g3v0054639 Lj5g3v1062550 Lj0g3v0231429 Lj2g3v2002730 Lj1g3v0112810 Lj6g3v2192100 Lj0g3v0019429 Lj6g3v1302990 Lj1g3v4862960 Lj2g3v2560010 Lj1g3v2595930 Lj5g3v1806990 Lj2g3v1988960 Lj4g3v0408320 Lj3g3v0630350 Lj0g3v0255239 Lj0g3v0065719 Lj5g3v0769560 Lj5g3v0802960 Lj6g3v0000060
Lj0g3v0084749 Lj0g3v0109099 Lj4g3v2436030 Lj2g3v3372980 Lj2g3v1069200 Lj1g3v1182060 Lj0g3v0112659 Lj5g3v1073710 Lj6g3v0000140 Lj4g3v2151420 Lj1g3v0414820 Lj1g3v0715520 Lj2g3v2610970 Lj2g3v0914780 Lj2g3v2002260 Lj2g3v1014130 Lj4g3v0120020 Lj0g3v0176089 Lj6g3v1690560 Lj3g3v2437570 Lj0g3v0214169 Lj4g3v0254210 Lj0g3v0168559 Lj1g3v3904230 Lj5g3v2063080
Lj4g3v2253530 Lj2g3v0276640 Lj4g3v0409510 Lj1g3v2472330 Lj1g3v0411480 Lj4g3v0254350 Lj4g3v1090670 Lj0g3v0063149 Lj2g3v1828410 Lj1g3v0450070 Lj1g3v4969960 Lj0g3v0233919 Lj5g3v1548970 Lj4g3v2046240 Lj2g3v3058550 Lj0g3v0060139 Lj0g3v0021389 Lj3g3v0429500 Lj3g3v3155110 Lj6g3v1078150 Lj6g3v0469660 Lj2g3v3338990 Lj2g3v2925160 Lj0g3v0200399 Lj1g3v1134110
Lj0g3v0282709 Lj4g3v0353470 Lj0g3v0083589 Lj1g3v1112840 Lj0g3v0127679 Lj0g3v0247839 Lj5g3v1973390 Lj1g3v2659360 Lj5g3v2292630 Lj5g3v0973250 Lj3g3v0599550 Lj0g3v0216539 Lj2g3v0593010 Lj3g3v1407390 Lj2g3v2856030 Lj4g3v1332700 Lj1g3v0948760 Lj0g3v0033479 Lj5g3v0709770 Lj0g3v0115199 Lj3g3v0669070 Lj0g3v0215489 Lj0g3v0032449 Lj1g3v0626400 Lj2g3v0205610
Lj5g3v2216120 Lj2g3v1984610 Lj0g3v0075599 Lj4g3v1389330 Lj1g3v2922860 Lj1g3v3847280 Lj6g3v0550640 Lj2g3v2002640 Lj1g3v4865560 Lj2g3v1647940 Lj4g3v0998930 Lj4g3v2826850 Lj0g3v0272789.2 Lj0g3v0102739 Lj2g3v1196760 Lj2g3v0029000 Lj1g3v2035280 Lj6g3v0469780 Lj5g3v0348740 Lj1g3v4615490 Lj6g3v1162880 Lj3g3v2575660 Lj0g3v0093779 Lj6g3v0468400 Lj1g3v1720120
Lj0g3v0186339 Lj0g3v0164279 Lj0g3v0091569 Lj0g3v0111229 Lj2g3v2807720 Lj3g3v0420610 Lj2g3v1984810 Lj0g3v0071079 Lj4g3v0793350 Lj0g3v0222089 Lj5g3v2216160 Lj0g3v0190139 Lj2g3v0915080 Lj0g3v0270909 Lj0g3v0222839 Lj2g3v3109770 Lj6g3v1138620 Lj5g3v1015400 Lj5g3v1696720 Lj5g3v1427780 Lj3g3v2532280 Lj0g3v0079129 Lj6g3v0779790 Lj0g3v0287059 Lj2g3v1024250
Lj4g3v0485070 Lj0g3v0217819 Lj2g3v3058570 Lj1g3v0705250 Lj1g3v0261660 Lj0g3v0121899 Lj5g3v2302520 Lj3g3v1831890 Lj3g3v0439810 Lj3g3v2319430 Lj2g3v1612070 Lj5g3v0186660 Lj1g3v3445310 Lj0g3v0219689 Lj2g3v1588510 Lj6g3v0469650 Lj0g3v0018519 Lj6g3v0527170 Lj3g3v3752220 Lj0g3v0237689 Lj1g3v0514220 Lj0g3v0060179 Lj5g3v0875780 Lj0g3v0057739 Lj6g3v1093240
Lj6g3v1825290 Lj0g3v0043669 Lj0g3v0169739 Lj0g3v0179469 Lj0g3v0009019 Lj3g3v3639450 Lj5g3v1853250 Lj6g3v2156560 Lj0g3v0268009 Lj0g3v0261859 Lj1g3v3556870 Lj1g3v3830520 Lj0g3v0115109 Lj6g3v1417010 Lj0g3v0160469 Lj2g3v2083370 Lj4g3v0299400 Lj6g3v0727730 Lj0g3v0249429 Lj1g3v0913070 Lj3g3v2187020 Lj6g3v1742770 Lj1g3v1442450 Lj0g3v0217749 Lj5g3v0529170
Lj0g3v0168619 Lj5g3v0708760 Lj0g3v0281489 Lj0g3v0245589 Lj0g3v0160609 Lj1g3v0414690 Lj2g3v3337460 Lj4g3v1896230 Lj5g3v1131980 Lj5g3v1072610 Lj5g3v1999210 Lj0g3v0113589 Lj0g3v0125609 Lj0g3v0255339 Lj2g3v1988670 Lj3g3v2517860 Lj3g3v0838380 Lj5g3v1017070 Lj0g3v0048359 Lj5g3v0473770 Lj1g3v4579170 Lj2g3v1171110 Lj0g3v0190509 Lj1g3v5061020 Lj3g3v1010920
Lj6g3v1513630 Lj3g3v2027040 Lj2g3v1560760 Lj2g3v2339470 Lj1g3v4694390 Lj3g3v1820540 Lj4g3v2846260 Lj3g3v0044260 Lj2g3v3339020 Lj2g3v1200130 Lj2g3v0571730 Lj3g3v0966200 Lj0g3v0034189 Lj0g3v0127779 Lj2g3v1573020 Lj1g3v2096180 Lj2g3v1349220 Lj2g3v0534710 Lj1g3v4516100 Lj0g3v0137499 Lj1g3v3597080 Lj5g3v1316670 Lj0g3v0016299 Lj1g3v3381300 Lj1g3v2023020
Lj4g3v3114350 Lj5g3v2179800 Lj1g3v0395730 Lj0g3v0062509 Lj5g3v1811110 Lj0g3v0241169 Lj0g3v0228199 Lj2g3v0741760 Lj4g3v0877680 Lj2g3v2878320 Lj1g3v2940660 Lj5g3v2244600 Lj5g3v0659680 Lj3g3v3639920 Lj0g3v0106529 Lj2g3v1242300 Lj6g3v1382400 Lj0g3v0070459 Lj0g3v0056019 Lj1g3v3902520 Lj0g3v0266089 Lj6g3v1302890 Lj2g3v1069300 Lj2g3v1902110 Lj2g3v1349390
Lj5g3v2045330 Lj3g3v2981810 Lj0g3v0040949 Lj2g3v0146700 Lj0g3v0190839 Lj0g3v0147669 Lj0g3v0010989 Lj0g3v0046619 Lj0g3v0045889 Lj1g3v4590860 Lj6g3v0925810 Lj6g3v0003410 Lj6g3v0775960 Lj2g3v0604200 Lj6g3v0363810 Lj1g3v3642090 Lj2g3v0025890 Lj6g3v2044620 Lj0g3v0231919 Lj1g3v3219220 Lj1g3v3023570 Lj0g3v0004869 Lj0g3v0036179 Lj0g3v0176219 Lj2g3v0308670
Lj4g3v0200150 Lj0g3v0149869 Lj0g3v0083449 Lj2g3v1349420 Lj0g3v0068349 Lj1g3v4604410 Lj4g3v0548740 Lj3g3v2484060 Lj5g3v0521130 Lj1g3v0984280 Lj0g3v0229079 Lj5g3v2046060 Lj2g3v2459320 Lj1g3v3597270 Lj1g3v5021260 Lj4g3v2093720 Lj0g3v0035739 Lj2g3v1129580 Lj5g3v1697810 Lj6g3v0057930 Lj1g3v1290480 Lj3g3v3033260 Lj0g3v0202249 Lj5g3v1602050 Lj2g3v2365860
Lj3g3v1983560 Lj0g3v0288089 Lj6g3v1966790 Lj0g3v0239119 Lj2g3v2088090 Lj4g3v0153680 Lj3g3v3117690 Lj2g3v1587490 Lj1g3v1809930 Lj0g3v0022389 Lj6g3v0856560 Lj1g3v2296390 Lj0g3v0151749 Lj2g3v2013130 Lj1g3v3441220 Lj4g3v0450830 Lj0g3v0015459 Lj4g3v3044990 Lj0g3v0128359 Lj3g3v0965930 Lj4g3v1331720 Lj0g3v0223239 Lj0g3v0252219 Lj2g3v0917260 Lj0g3v0158059
Lj1g3v4339000 Lj3g3v0668960 Lj3g3v2906200 Lj1g3v0764430 Lj0g3v0230069 Lj1g3v3833770 Lj5g3v2166060 Lj0g3v0140209 Lj1g3v1788010 Lj0g3v0093809 Lj1g3v5062470 Lj1g3v1317010 Lj3g3v3085870 Lj0g3v0200249 Lj0g3v0102579 Lj0g3v0104669 Lj2g3v0076270 Lj0g3v0196189 Lj3g3v3430150 Lj2g3v0636210 Lj1g3v3902740 Lj4g3v2172520 Lj0g3v0245299 Lj0g3v0201999 Lj5g3v1533460
Lj1g3v0416250 Lj4g3v0973370 Lj1g3v0415430 Lj4g3v2951190 Lj0g3v0009639 Lj1g3v3558150 Lj2g3v0836950 Lj2g3v2507910 Lj3g3v3364610 Lj1g3v3932460 Lj3g3v1132520 Lj3g3v1956730 Lj5g3v2099670 Lj2g3v3022850 Lj1g3v0318420 Lj6g3v2245620 Lj0g3v0140009 Lj0g3v0222099 Lj1g3v3631750 Lj0g3v0011109 Lj1g3v3847430 Lj4g3v0793360 Lj4g3v0485430 Lj1g3v4155980 Lj5g3v0890590
Lj4g3v1512540 Lj2g3v0741980 Lj4g3v3093970 Lj0g3v0070519 Lj2g3v2855950 Lj0g3v0037369 Lj6g3v1915650 Lj1g3v2315270 Lj0g3v0133299 Lj0g3v0146029 Lj0g3v0209369 Lj5g3v1015060 Lj1g3v4394330 Lj5g3v2063150 Lj3g3v2515290 Lj3g3v3375730 Lj0g3v0281969 Lj2g3v0911830 Lj0g3v0192439 Lj5g3v0931640 Lj0g3v0205759 Lj5g3v0465990 Lj1g3v0593130 Lj6g3v0440050 Lj2g3v0635130
Lj3g3v1933100 Lj3g3v2096000 Lj4g3v1050040 Lj0g3v0143519 Lj0g3v0161589 Lj4g3v1881730 Lj3g3v3338410 Lj3g3v2520020 Lj3g3v2577210 Lj0g3v0018959 Lj0g3v0263059 Lj2g3v3337470 Lj6g3v1093400 Lj1g3v4668280 Lj1g3v2983430 Lj0g3v0060729 Lj5g3v2152820 Lj0g3v0248049 Lj0g3v0241469 Lj1g3v0911990 Lj4g3v1073400 Lj4g3v1330160 Lj0g3v0217219 Lj2g3v2124240 Lj5g3v1170930
Lj1g3v0911980 Lj0g3v0188129 Lj3g3v3590160 Lj0g3v0135439 Lj5g3v1003600 Lj0g3v0024599 Lj1g3v0604890 Lj2g3v2002110 Lj3g3v2693150 Lj6g3v1953890 Lj3g3v0548540 Lj0g3v0094269 Lj5g3v2302530 Lj0g3v0259669 Lj2g3v2522140 Lj0g3v0063819 Lj3g3v0895930 Lj5g3v2028400 Lj0g3v0266309 Lj2g3v1510860 Lj4g3v2800590 Lj2g3v1805150 Lj0g3v0164289 Lj0g3v0152409 Lj1g3v4404400
Lj3g3v3638940 Lj0g3v0065359 Lj0g3v0099539 Lj2g3v0856490 Lj5g3v0586860 Lj3g3v2723680 Lj5g3v1671390 Lj0g3v0103439 Lj1g3v3642180 Lj0g3v0043609 Lj2g3v1647850 Lj5g3v2288550 Lj0g3v0249599 Lj0g3v0176759 Lj4g3v0200060 Lj0g3v0229909 Lj2g3v3337750.3 Lj3g3v2703580 Lj0g3v0153389 Lj0g3v0282209 Lj3g3v1617180 Lj0g3v0180539 Lj1g3v1386410 Lj0g3v0224549 Lj1g3v5020740
Lj5g3v1701500 Lj0g3v0041539 Lj0g3v0088779 Lj5g3v0941890 Lj2g3v2256330 Lj6g3v2218270 Lj6g3v0920730 Lj4g3v0200070 Lj0g3v0267829 Lj0g3v0083799 Lj2g3v0690130 Lj3g3v3033140 Lj0g3v0176809 Lj6g3v1887780 Lj3g3v2213520 Lj0g3v0173009 Lj0g3v0256679 Lj4g3v2618510 Lj5g3v1015270 Lj3g3v3527570 Lj0g3v0208649 Lj0g3v0034539 Lj0g3v0208099 Lj5g3v0614680 Lj0g3v0281519
Lj4g3v2882260 Lj1g3v3064020 Lj0g3v0214349 Lj3g3v1114720 Lj4g3v0473170 Lj0g3v0200409 Lj1g3v4538900 Lj4g3v0877640 Lj0g3v0082119 Lj0g3v0182019 Lj0g3v0151089 Lj0g3v0190699 Lj1g3v0203190 Lj1g3v0264360 Lj0g3v0048399 Lj1g3v4875790 Lj1g3v2611630 Lj0g3v0008799 Lj0g3v0085649 Lj0g3v0124709 Lj1g3v1077850 Lj1g3v3834180 Lj3g3v0012330 Lj0g3v0254289 Lj0g3v0286379
Lj6g3v0217230 Lj5g3v0975660 Lj0g3v0244909 Lj2g3v2843510 Lj4g3v0189970 Lj4g3v0282360 Lj2g3v3337770 Lj5g3v1003370 Lj6g3v1067110 Lj0g3v0134639 Lj3g3v3066900 Lj6g3v0524120 Lj0g3v0227779 Lj3g3v2187030 Lj6g3v1480340 Lj0g3v0035499 Lj1g3v1815530 Lj3g3v1404070 Lj2g3v3339190 Lj5g3v0769520 Lj6g3v1018440 Lj0g3v0207439 Lj2g3v1468280 Lj1g3v4372250 Lj2g3v1349470
Lj6g3v1088830 Lj0g3v0033089 Lj4g3v0451270 Lj0g3v0097779 Lj2g3v1509530 Lj2g3v2183100 Lj5g3v0626640 Lj0g3v0000279 Lj0g3v0265049 Lj2g3v1014430 Lj0g3v0005769 Lj4g3v1425340 Lj2g3v2843130 Lj4g3v1736070 Lj1g3v0162570 Lj3g3v3511390 Lj3g3v1487100 Lj1g3v4405470 Lj0g3v0014649 Lj5g3v0875350 Lj0g3v0183559 Lj3g3v0478040 Lj0g3v0084739 Lj5g3v0670460 Lj5g3v0962740
Lj3g3v2660990 Lj3g3v0488390 Lj4g3v1329420 Lj2g3v1828900 Lj6g3v0216960 Lj0g3v0016239 Lj2g3v3072930 Lj2g3v0000120 Lj0g3v0230249 Lj5g3v1696710 Lj6g3v1753020 Lj2g3v0777130 Lj0g3v0120319 Lj0g3v0071809 Lj3g3v3639840 Lj1g3v4918650 Lj3g3v2416340 Lj0g3v0190159 Lj1g3v4752690 Lj3g3v2920870 Lj0g3v0121619 Lj0g3v0248969 Lj5g3v1015380 Lj3g3v2735080 Lj4g3v3114700
Lj0g3v0002679 Lj6g3v0928860 Lj4g3v0149470 Lj0g3v0269219 Lj4g3v0818970 Lj2g3v0856600 Lj1g3v3704930 Lj4g3v2754220 Lj1g3v0246840 Lj1g3v2922900 Lj3g3v0428840 Lj1g3v4435520 Lj1g3v3343930 Lj4g3v2376250 Lj0g3v0284069 Lj2g3v1600980 Lj6g3v1787840 Lj2g3v1201200 Lj0g3v0018159 Lj6g3v2044530 Lj4g3v2023980 Lj3g3v2990300 Lj0g3v0162899 Lj6g3v1094800 Lj1g3v1526050
Lj4g3v0445400 Lj1g3v0948780 Lj2g3v0856500 Lj1g3v3328870 Lj4g3v1200890 Lj0g3v0229919 Lj2g3v0813250 Lj6g3v0365900 Lj4g3v0450150 Lj0g3v0140379 Lj4g3v1683090 Lj1g3v4289080 Lj4g3v0365650 Lj0g3v0049409 Lj3g3v1788930 Lj0g3v0094169 Lj0g3v0060839 Lj1g3v1548720 Lj2g3v2585500 Lj3g3v0755410 Lj0g3v0092469 Lj4g3v1720880 Lj1g3v1289070 Lj4g3v0408330 Lj2g3v0039200
Lj0g3v0198439 Lj4g3v2177100 Lj1g3v1265870 Lj4g3v1152930 Lj2g3v1002650 Lj3g3v3541710 Lj4g3v0485680 Lj0g3v0137729 Lj3g3v2517640 Lj4g3v2214880 Lj1g3v1290550 Lj2g3v3302430 Lj2g3v1351570 Lj4g3v0450110 Lj4g3v0485400 Lj0g3v0275979 Lj0g3v0076959 Lj6g3v1706140 Lj6g3v0870200 Lj2g3v1468370 Lj0g3v0115789 Lj1g3v3389010 Lj4g3v3015280 Lj4g3v1969850 Lj1g3v3903040
Lj3g3v0289990 Lj0g3v0229149 Lj0g3v0092249 Lj3g3v1377970 Lj2g3v1849260 Lj1g3v4226580 Lj5g3v1206710 Lj3g3v1393800 Lj0g3v0075949.3 Lj1g3v3289970 Lj0g3v0092849 Lj0g3v0127449 Lj0g3v0056439 Lj0g3v0162879 Lj0g3v0246819 Lj4g3v0120320 Lj4g3v1539410 Lj1g3v4646620 Lj2g3v1002660 Lj2g3v2256210 Lj0g3v0136859 Lj2g3v0912000 Lj5g3v1725940 Lj1g3v1481780 Lj0g3v0188689
Lj4g3v0684250 Lj1g3v3835690 Lj5g3v2031900 Lj5g3v1696730 Lj3g3v2442100 Lj4g3v1089420 Lj0g3v0155419 Lj1g3v3892030 Lj4g3v2618240 Lj2g3v1353630 Lj2g3v1195240 Lj1g3v1091310 Lj4g3v1388960 Lj2g3v2365790 Lj6g3v0896540 Lj2g3v3337810 Lj6g3v2006290 Lj0g3v0115549 Lj3g3v1602780 Lj3g3v2838450 Lj0g3v0150009 Lj1g3v3948050 Lj0g3v0063799 Lj0g3v0121969 Lj3g3v1075090
Lj6g3v2206930 Lj0g3v0141759 Lj0g3v0058659 Lj0g3v0040679 Lj0g3v0144459 Lj5g3v1811580 Lj0g3v0229569 Lj4g3v2754340 Lj4g3v3095030 Lj2g3v1252510 Lj0g3v0058459 Lj5g3v0527610 Lj2g3v0561300 Lj0g3v0283779 Lj2g3v0156870 Lj2g3v1168790 Lj5g3v0747160.3 Lj3g3v2427540 Lj2g3v3108450 Lj2g3v2413500 Lj1g3v2752340 Lj1g3v2597970 Lj0g3v0096319 Lj1g3v2392230 Lj6g3v1629520
Lj4g3v2046120 Lj0g3v0248849 Lj0g3v0126899 Lj0g3v0279809 Lj1g3v2404340 Lj0g3v0139879 Lj2g3v2184500 Lj0g3v0200439 Lj4g3v0485440 Lj4g3v1062250 Lj3g3v0565020 Lj1g3v4141790 Lj0g3v0159569 Lj2g3v1105330 Lj6g3v1448670 Lj1g3v2036670 Lj0g3v0222539 Lj1g3v3116550 Lj1g3v0887580 Lj2g3v0592900 Lj1g3v3102640 Lj5g3v2060650 Lj6g3v1915870 Lj3g3v0948950 Lj0g3v0009149
Lj0g3v0162409 Lj1g3v3556880 Lj3g3v3556020 Lj4g3v1599280 Lj0g3v0163869 Lj1g3v4830350 Lj6g3v0920840 Lj0g3v0265609 Lj0g3v0206859 Lj2g3v3246840 Lj4g3v0708650 Lj0g3v0135649 Lj0g3v0071179 Lj0g3v0046559 Lj1g3v1079180 Lj0g3v0269799 Lj4g3v1199750 Lj0g3v0048289 Lj5g3v1208240 Lj3g3v2320740 Lj3g3v0461070 Lj4g3v2244760 Lj4g3v1600340 Lj3g3v2576870 Lj3g3v2601420
Lj0g3v0158219 Lj3g3v0642610.3 Lj0g3v0245329 Lj0g3v0133969 Lj4g3v1970870 Lj4g3v2775520 Lj1g3v1290370 Lj0g3v0076139 Lj1g3v4361120 Lj0g3v0153149 Lj3g3v0461080 Lj1g3v2581060 Lj3g3v3640110 Lj0g3v0049469 Lj6g3v1049080 Lj1g3v2035320 Lj0g3v0065279 Lj3g3v1342650 Lj1g3v3040490 Lj2g3v2124880 Lj0g3v0079489 Lj4g3v1259050 Lj6g3v1824240 Lj1g3v3218030 Lj1g3v4327720
Lj0g3v0260029 Lj4g3v2847410 Lj3g3v0564920 Lj2g3v1880870 Lj0g3v0133829 Lj4g3v2263920 Lj3g3v0708190 Lj0g3v0035609 Lj3g3v2317980 Lj5g3v1002010 Lj1g3v1381000 Lj4g3v0320530 Lj2g3v1196590 Lj0g3v0119309 Lj0g3v0280449 Lj0g3v0142739 Lj6g3v1888050 Lj2g3v1468260 Lj1g3v4081770 Lj5g3v1699290 Lj6g3v1879960 Lj0g3v0163169 Lj1g3v0410100 Lj0g3v0218059 Lj1g3v3381430
Lj3g3v2443260 Lj4g3v2139320 Lj0g3v0091149 Lj3g3v2693180 Lj0g3v0222149 Lj0g3v0016339 Lj0g3v0033829 Lj3g3v2736200 Lj3g3v2168400 Lj1g3v3542630 Lj2g3v3339230 Lj2g3v0533640 Lj5g3v1187050 Lj0g3v0118359 Lj0g3v0166449 Lj0g3v0258789 Lj3g3v1772930 Lj1g3v2585790 Lj2g3v1467790 Lj4g3v1083840 Lj0g3v0138699 Lj3g3v0463500 Lj6g3v0803350 Lj0g3v0288099 Lj0g3v0198559
Lj4g3v2412600 Lj5g3v0616010 Lj2g3v0675880 Lj0g3v0256629 Lj2g3v1705450 Lj3g3v0370430 Lj3g3v2315530 Lj3g3v2809600 Lj1g3v3182280 Lj0g3v0150479.2 Lj1g3v3329120 Lj6g3v0609540 Lj6g3v1211500 Lj4g3v2267480 Lj2g3v2101940 Lj1g3v3765030 Lj4g3v1880830 Lj1g3v3946000 Lj4g3v2176090 Lj0g3v0281999 Lj0g3v0068939 Lj1g3v3631740 Lj0g3v0230939 Lj5g3v1631030 Lj0g3v0142629
Lj2g3v1536330.2 Lj0g3v0077169 Lj1g3v4469060 Lj0g3v0268639 Lj0g3v0155549 Lj1g3v3257730 Lj2g3v1277500 Lj1g3v1638610 Lj1g3v5062500 Lj0g3v0108959 Lj0g3v0102819 Lj5g3v2302600 Lj1g3v4819940 Lj1g3v1376630 Lj5g3v1095000 Lj2g3v0194400 Lj3g3v0766090 Lj6g3v1078170 Lj0g3v0253499 Lj6g3v1417000 Lj0g3v0090999 Lj0g3v0123979 Lj0g3v0211309 Lj0g3v0110629 Lj3g3v0948710
Lj2g3v3106060 Lj2g3v1468610 Lj4g3v1599250 Lj1g3v2839200 Lj0g3v0125619 Lj0g3v0188649 Lj4g3v0149140 Lj1g3v4528750 Lj4g3v0575430 Lj2g3v2136040 Lj0g3v0146389 Lj3g3v1101640 Lj3g3v0488340 Lj1g3v0948770 Lj2g3v2485720 Lj4g3v3117380 Lj0g3v0023099 Lj3g3v3752120 Lj0g3v0099269 Lj1g3v0589810 Lj3g3v0938100 Lj4g3v0548810 Lj1g3v0263050 Lj4g3v2121790 Lj0g3v0142509
Lj2g3v0561190 Lj6g3v0920060 Lj5g3v0670120 Lj3g3v1631720 Lj0g3v0048919 Lj5g3v0659900 Lj4g3v1108260 Lj0g3v0163849 Lj0g3v0173339 Lj3g3v2576350 Lj0g3v0279219 Lj1g3v4691490 Lj4g3v2785690 Lj6g3v0003320 Lj3g3v2663140 Lj6g3v1055630 Lj0g3v0109749 Lj0g3v0265319 Lj4g3v0620090 Lj0g3v0058549 Lj0g3v0067179 Lj3g3v1061490 Lj1g3v0969950 Lj1g3v2250560 Lj0g3v0016879
Lj0g3v0179689 Lj0g3v0016629 Lj0g3v0231889 Lj0g3v0156679 Lj0g3v0202529 Lj0g3v0201339 Lj1g3v1787560 Lj0g3v0285549 Lj0g3v0063929 Lj1g3v0013260 Lj3g3v3006280 Lj1g3v3356570 Lj2g3v0673800 Lj0g3v0271389 Lj6g3v1692540 Lj0g3v0224659 Lj1g3v1698910 Lj5g3v2099470 Lj1g3v3329070 Lj0g3v0213249 Lj4g3v3112990 Lj4g3v0485080 Lj4g3v0268740 Lj0g3v0168109 Lj0g3v0164829
Lj0g3v0227349 Lj0g3v0099899 Lj0g3v0024989 Lj0g3v0002869 Lj0g3v0096799 Lj0g3v0129349 Lj1g3v3381160 Lj0g3v0071569 Lj3g3v1528120 Lj0g3v0020879 Lj4g3v0120030 Lj1g3v4763810 Lj4g3v2775530 Lj1g3v2326710 Lj1g3v3833990 Lj1g3v4578440 Lj0g3v0014569 Lj0g3v0080499 Lj3g3v1855440 Lj3g3v3765550 Lj2g3v3105990 Lj5g3v0659660 Lj3g3v3765450 Lj4g3v0387230 Lj0g3v0150539
Lj3g3v3511380 Lj2g3v2534440 Lj3g3v3650370 Lj5g3v2013900 Lj0g3v0060299 Lj2g3v1728760 Lj0g3v0083089 Lj0g3v0163939 Lj5g3v1131910 Lj0g3v0142779 Lj1g3v0569360 Lj0g3v0240959 Lj2g3v1828420 Lj1g3v1376660 Lj0g3v0092259 Lj0g3v0284209 Lj3g3v0730050 Lj0g3v0230589 Lj3g3v0755400 Lj3g3v2441930 Lj3g3v0595280 Lj3g3v2995950 Lj3g3v0966300 Lj2g3v0571610 Lj0g3v0216529
Lj1g3v4446910 Lj0g3v0039129 Lj0g3v0204549 Lj5g3v0900810 Lj2g3v0783700 Lj5g3v0868230 Lj1g3v3438830 Lj0g3v0174759 Lj6g3v1077330 Lj0g3v0136309 Lj2g3v1984690 Lj4g3v2604210 Lj1g3v3063970 Lj4g3v0975510 Lj3g3v1132510 Lj4g3v2573930 Lj3g3v1955710 Lj0g3v0165069 Lj3g3v2247150 Lj0g3v0171889 Lj4g3v0473670 Lj0g3v0198969 Lj6g3v1088970 Lj0g3v0216999 Lj3g3v0463670
Lj2g3v3007580 Lj6g3v0353790 Lj6g3v1018260 Lj0g3v0087689 Lj0g3v0140449 Lj6g3v1093280 Lj5g3v2239740 Lj6g3v0057750 Lj0g3v0161909 Lj2g3v0371730 Lj1g3v4274410 Lj0g3v0176259 Lj0g3v0143909 Lj1g3v3314180 Lj0g3v0046799 Lj1g3v0913130 Lj1g3v0682790 Lj2g3v3019640 Lj0g3v0079569 Lj3g3v0964300 Lj1g3v0579500 Lj2g3v1403760 Lj1g3v2636120 Lj0g3v0277159 Lj0g3v0266949
Lj1g3v1798740 Lj0g3v0102019 Lj2g3v2135910 Lj1g3v4764720 Lj1g3v4288880 Lj3g3v0300690 Lj0g3v0279639 Lj5g3v2027180 Lj0g3v0109639 Lj0g3v0059549 Lj5g3v0508130 Lj4g3v0341130 Lj2g3v3318980 Lj0g3v0174609 Lj4g3v1335220 Lj0g3v0101039 Lj1g3v2535010 Lj1g3v2626070 Lj1g3v1784250 Lj2g3v2326330 Lj2g3v1670880 Lj0g3v0095669 Lj2g3v2647190 Lj0g3v0154869 Lj0g3v0058949
Lj4g3v2605950 Lj0g3v0217639 Lj4g3v2215290 Lj3g3v0755670 Lj2g3v0694660 Lj3g3v2948550 Lj4g3v2604120 Lj3g3v2437560 Lj5g3v0508100 Lj4g3v1273940 Lj1g3v1526180 Lj4g3v1329360 Lj4g3v0472850 Lj0g3v0272959 Lj4g3v0310500 Lj0g3v0048389 Lj4g3v0151590 Lj0g3v0226249 Lj1g3v5020730 Lj0g3v0082559 Lj0g3v0146799 Lj3g3v1667290 Lj0g3v0027049 Lj1g3v3329080 Lj1g3v3330500
Lj2g3v1438370 Lj6g3v0775950 Lj0g3v0198779 Lj3g3v2168410 Lj0g3v0116639 Lj2g3v1549620 Lj0g3v0152209 Lj2g3v1439560 Lj4g3v2265110 Lj1g3v4554610 Lj0g3v0042969 Lj5g3v1696790 Lj5g3v0878240 Lj1g3v3404500 Lj0g3v0191589 Lj1g3v0579730 Lj0g3v0127769 Lj1g3v3902490 Lj1g3v1183510 Lj1g3v0352040 Lj0g3v0003119 Lj1g3v1182100 Lj0g3v0253339 Lj4g3v1333360 Lj3g3v2576300
Lj0g3v0167589 Lj3g3v3236520 Lj4g3v0575000 Lj0g3v0285569 Lj3g3v2836400 Lj4g3v0643890 Lj1g3v2313050 Lj5g3v1174290 Lj5g3v1208090 Lj3g3v1866040 Lj0g3v0084239 Lj6g3v0184220 Lj3g3v2484070 Lj1g3v0112640 Lj1g3v2611640 Lj1g3v5062460 Lj1g3v0244370 Lj1g3v3557140 Lj4g3v2140030 Lj4g3v0631120 Lj3g3v1112950 Lj0g3v0126369 Lj0g3v0237109 Lj4g3v0216620 Lj1g3v3171160
Lj2g3v0766480 Lj0g3v0001809 Lj0g3v0218339 Lj5g3v0586580 Lj3g3v0335680 Lj0g3v0286779 Lj2g3v0878940 Lj0g3v0179099 Lj4g3v2172480 Lj0g3v0272729 Lj3g3v2921040 Lj1g3v2807750 Lj1g3v2533780 Lj5g3v0659690 Lj0g3v0056119 Lj5g3v1811100 Lj1g3v3023770 Lj0g3v0266289 Lj5g3v2113590 Lj4g3v2803790 Lj1g3v0414640 Lj1g3v0049860 Lj0g3v0132139 Lj3g3v3337350 Lj1g3v1385190
Lj0g3v0137319 Lj1g3v4226840 Lj0g3v0040899 Lj5g3v1174570 Lj0g3v0147039 Lj0g3v0016599 Lj4g3v0335760 Lj4g3v2376110 Lj0g3v0240879 Lj3g3v1789220 Lj0g3v0239459 Lj5g3v1415380 Lj0g3v0154249 Lj2g3v3303500 Lj6g3v0025620 Lj5g3v1302280 Lj2g3v0276740 Lj1g3v2183120 Lj5g3v1341890 Lj0g3v0014289 Lj1g3v2347970 Lj0g3v0186889 Lj0g3v0274149 Lj1g3v2627480 Lj0g3v0163859
Lj2g3v2002100 Lj0g3v0255429 Lj5g3v1004410 Lj3g3v2809610 Lj4g3v0338110 Lj3g3v1866030 Lj6g3v0056710 Lj3g3v0824920 Lj5g3v1014970 Lj0g3v0076149 Lj2g3v0914770 Lj5g3v1176760 Lj4g3v0599880 Lj1g3v3329880 Lj4g3v1273690 Lj3g3v0821480 Lj5g3v1695640 Lj3g3v3639640 Lj3g3v0065510 Lj3g3v2437590 Lj6g3v1753190 Lj1g3v4899050 Lj0g3v0286679 Lj5g3v0391430 Lj0g3v0275689
Lj3g3v0708170 Lj4g3v2121760 Lj0g3v0191829 Lj1g3v1787640 Lj2g3v3224470 Lj3g3v2576030 Lj2g3v2136050 Lj6g3v2245630 Lj5g3v1003150 Lj0g3v0256169 Lj1g3v2823860 Lj2g3v1612050 Lj6g3v1561410 Lj1g3v4694430 Lj0g3v0229159 Lj0g3v0036869 Lj0g3v0182379 Lj3g3v2838520 Lj0g3v0243619 Lj0g3v0173909 Lj5g3v1133020 Lj2g3v2661790 Lj2g3v3106050 Lj0g3v0282829 Lj4g3v2325810
Lj2g3v0621190 Lj0g3v0086109 Lj4g3v2704890 Lj4g3v1335430 Lj0g3v0044949 Lj0g3v0174699 Lj6g3v0753130 Lj0g3v0242609 Lj4g3v0771030 Lj1g3v3458610 Lj0g3v0164439 Lj0g3v0101219 Lj3g3v2027500 Lj5g3v2288980 Lj1g3v1183520 Lj5g3v0198060 Lj1g3v1786110 Lj0g3v0272639 Lj0g3v0049659 Lj0g3v0099509 Lj0g3v0128689 Lj2g3v2293710 Lj2g3v0661600 Lj0g3v0077989 Lj0g3v0252959
Lj2g3v2113110 Lj0g3v0004739 Lj2g3v1828890 Lj0g3v0008989 Lj6g3v1969170 Lj5g3v2240890 Lj0g3v0093269 Lj2g3v3224390 Lj0g3v0223869 Lj5g3v2291290 Lj0g3v0086259 Lj2g3v2125750 Lj0g3v0282949 Lj1g3v0250020 Lj0g3v0082489 Lj2g3v2380080 Lj0g3v0111489 Lj4g3v2975830 Lj1g3v4753140 Lj2g3v0090140 Lj4g3v0630810 Lj0g3v0243129 Lj0g3v0262219 Lj2g3v0463780 Lj1g3v3979380
Lj0g3v0101779 Lj1g3v3102660 Lj4g3v2373720 Lj6g3v0290890 Lj0g3v0088589 Lj0g3v0267179 Lj1g3v1918070 Lj0g3v0263809 Lj0g3v0114079 Lj3g3v0755620 Lj2g3v0690380 Lj2g3v1280040 Lj2g3v1349500 Lj2g3v2061270 Lj0g3v0006869 Lj1g3v0913240 Lj1g3v1384110 Lj6g3v0869180 Lj0g3v0079639 Lj0g3v0074109 Lj3g3v0428780 Lj1g3v1385230 Lj3g3v3714390 Lj2g3v0636410 Lj6g3v1093410
Lj1g3v3219210 Lj5g3v1960140 Lj0g3v0154659 Lj2g3v0810980 Lj2g3v1241080 Lj0g3v0020069 Lj1g3v5034480 Lj0g3v0145319 Lj3g3v0290000 Lj1g3v2631950 Lj3g3v3056820 Lj0g3v0081829 Lj0g3v0212509 Lj5g3v0308520 Lj0g3v0059749 Lj3g3v2400810 Lj2g3v1467780 Lj0g3v0159419 Lj4g3v1388640 Lj0g3v0288209 Lj0g3v0103749 Lj0g3v0211889 Lj0g3v0059959 Lj1g3v1442570 Lj1g3v0415330
Lj5g3v1014580 Lj5g3v1811410 Lj0g3v0126219 Lj6g3v0607090 Lj0g3v0237309 Lj1g3v0806460 Lj0g3v0240739 Lj4g3v2826750 Lj0g3v0049689 Lj6g3v0920890 Lj0g3v0149159 Lj0g3v0072939 Lj4g3v1721940 Lj0g3v0244209 Lj2g3v1068940 Lj5g3v2013810 Lj4g3v2336850 Lj0g3v0258489 Lj5g3v1955660 Lj2g3v0914310 Lj1g3v3329770 Lj4g3v0450920 Lj5g3v0962230 Lj0g3v0058559 Lj0g3v0048029
Lj2g3v1550490 Lj3g3v1422910 Lj4g3v1154320 Lj0g3v0183759 Lj2g3v1376570 Lj2g3v1242210 Lj6g3v1995820 Lj3g3v0567100 Lj1g3v2809420 Lj4g3v1719800 Lj1g3v1786330 Lj1g3v3975780 Lj0g3v0017229 Lj1g3v2834940 Lj2g3v1561930
